Molybdopterin biosynthesis in Thiosulfatimonas sediminis

Class: Cofactor biosynthesis. Proteins placed by automatic annotation (unreviewed entries).

Member: molybdopterin synthase (EC 2.8.1.12). Genes: moaE (THMIRHAS_01580, A0A6F8PRP2)
  2 [molybdopterin-synthase sulfur-carrier protein]-C-terminal-Gly-aminoethanethioate + cyclic pyranopterin phosphate + H2O = molybdopterin + 2 [molybdopterin-synthase sulfur-carrier protein]-C-terminal Gly-Gly + 2 H(+) [RHEA:26333]
Member: molybdopterin adenylyltransferase (EC 2.7.7.75). Genes: mogA (THMIRHAS_18020, A0A6F8PWD6)
  molybdopterin + ATP + H(+) = adenylyl-molybdopterin + diphosphate [RHEA:31331]
Member: molybdopterin molybdotransferase (EC 2.10.1.1). Genes: moeA (THMIRHAS_01590, A0A6F8PRS5), moeA2 (THMIRHAS_15630, A0A6F8PW40)
  adenylyl-molybdopterin + molybdate = Mo-molybdopterin + AMP + H(+) [RHEA:35047]
Member: GTP 3',8-cyclase (EC 4.1.99.22). Genes: moaA (THMIRHAS_01560, A0A6F8PRN0)
  GTP + AH2 + S-adenosyl-L-methionine = (8S)-3',8-cyclo-7,8-dihydroguanosine 5'-triphosphate + 5'-deoxyadenosine + L-methionine + A + H(+) [RHEA:49576]
Member: cyclic pyranopterin monophosphate synthase (EC 4.6.1.17). Genes: moaC (THMIRHAS_01610, A0A6F8PRZ0)
  (8S)-3',8-cyclo-7,8-dihydroguanosine 5'-triphosphate = cyclic pyranopterin phosphate + diphosphate [RHEA:49580]
Other members. Genes: moaD (THMIRHAS_01570, A0A6F8PRX3)
